acetyl-CoA biosynthesis III (from citrate)

Organism: Setaria italica
Source: SetariaCyc table of 20230103 (computationally predicted pathway/genome database)

Identifier: PWY-5172
Pathway class: Acetyl-CoA Biosynthesis
Part of: superpathway of acetyl-CoA biosynthesis
Evidence in the reference record: computational

Summary (from the reference record of this pathway):
Acetyl-CoA is a central metabolite that plays important roles in many aspects of metabolism. In plants, like in animals, mitochondrial acetyl-CoA feeds into the TCA cycle for the generation of energy and reducing power. In the plastid, acetyl-CoA serves as a substrate for de novo fatty acid biosynthesis. In the plant cell cytosol, acetyl-CoA, its derivative malonyl-CoA to be precise, is a precursor for the synthesis of very long chain fatty acids and many secondary metabolites including flavonoids and terpenoids. The distinct pools of acetyl-CoA are generated via different biosynthetic routes in plants. The mitochondrial and plastid acetyl-CoA pools are derived from pyruvate by pyruvate dehydrogenase complex (see pathway pyruvate decarboxylation to acetyl CoA), whereas, the cytosolic pool is derived from citrate and ATP, catalyzed by ATP-citrate lyase. Besides plants, the pathway for acetyl-CoA biosynthesis from cirate, illustrated here, also occurs in vertebrates. In vertebrates, de novo fatty acid biosynthesis and cholesterol genesis are cytosolic processes. The acetyl-CoA synthesized from citrate in the cytosol feeds into these processes.

Steps:
1. citrate + coenzyme A + ATP => oxaloacetate + acetyl-CoA + phosphate + ADP (EC 2.3.3.8; ATP-CITRATE-PRO-S--LYASE-RXN)
   enzyme: ATP-citrate synthase, encoded by Seita.5G027600, Seita.3G332700, Seita.8G243500

Genes (3): Seita.5G027600, Seita.3G332700, Seita.8G243500
